L-lysine degradation via saccharopine pathway in Marinobacter manganoxydans MnI7-9

Class: Amino-acid degradation. Proteins placed by automatic annotation (unreviewed entries).

Sub-pathway: glutaryl-CoA from L-lysine
Step 6 of 6: dihydrolipoyllysine-residue succinyltransferase (EC 2.3.1.61). Genes: KYE_14115 (G6YVC8)
  N(6)-[(R)-dihydrolipoyl]-L-lysyl-[protein] + succinyl-CoA = N(6)-[(R)-S(8)-succinyldihydrolipoyl]-L-lysyl-[protein] + CoA [RHEA:15213]
